Organism: Sebaldella termitidis ATCC 33386. Proteins placed by automatic annotation (unreviewed entries).

Member: lipid IVA 3-deoxy-D-manno-octulosonic acid transferase (EC 2.4.99.12). Genes: Sterm_2677 (D1AME8)
  lipid IVA (E. coli) + CMP-3-deoxy-beta-D-manno-octulosonate = alpha-Kdo-(2->6)-lipid IVA (E. coli) + CMP + H(+) [RHEA:28066]

Pathway: LPS core biosynthesis (bacterial outer membrane biogenesis) in Sebaldella termitidis ATCC 33386.
